Carotenoid biosynthesis - Burkholderia pyrrocinia
KEGG pathway bpyr00906
Organism: Burkholderia pyrrocinia (Prokaryotes > Bacteria > Betaproteobacteria > Burkholderia)
Projected from a reference pathway through KEGG orthologs, so not all of it need apply to this organism.
Class: Metabolism > Metabolism of terpenoids and polyketides

[Lycopene biosynthesis, geranylgeranyl-PP => lycopene (module M00097, complete in this genome)]
Step 1: Geranylgeranyl diphosphate => Prephytoene diphosphate. 2 Geranylgeranyl diphosphate <=> Diphosphate + Prephytoene diphosphate (R02065, EC 2.5.1.32). Catalysed by 15-cis-phytoene synthase: ABD05_15880.
Step 2: Prephytoene diphosphate => 15-cis-Phytoene. Prephytoene diphosphate <=> Diphosphate + 15-cis-Phytoene (R04218, EC 2.5.1.32). Catalysed by 15-cis-phytoene synthase: ABD05_15880.
Step 3: 15-cis-Phytoene => 15,9'-dicis-Phytofluene. Reaction R09653. No gene is listed for this step.
Step 4: 15,9'-dicis-Phytofluene => 9,15,9'-tricis-zeta-Carotene. Reaction R09654. No gene is listed for this step.
Step 5: 9,15,9'-tricis-zeta-Carotene => 9,9'-dicis-zeta-Carotene. Reaction R09655. No gene is listed for this step.
Step 6: 9,9'-dicis-zeta-Carotene => 7,9,9'-tricis-Neurosporene. Reaction R09656. No gene is listed for this step.
Step 7: 7,9,9'-tricis-Neurosporene => 7,9,7',9'-tetracis-Lycopene. Reaction R09658. No gene is listed for this step.
Step 8: 7,9,7',9'-tetracis-Lycopene => Lycopene. Reaction R07512. No gene is listed for this step.
Step 9: From the product of step 2: 15-cis-Phytoene => all-trans-Phytofluene. 15-cis-Phytoene + Acceptor <=> all-trans-Phytofluene + Reduced acceptor (R09692, EC 1.3.99.28, 1.3.99.29, 1.3.99.31). Catalysed by phytoene desaturase: ABD05_25940.
Step 10: all-trans-Phytofluene => all-trans-zeta-Carotene. all-trans-Phytofluene + Acceptor <=> all-trans-zeta-Carotene + Reduced acceptor (R04787, EC 1.3.99.28, 1.3.99.29, 1.3.99.31). Catalysed by phytoene desaturase: ABD05_25940.
Step 11: all-trans-zeta-Carotene => all-trans-Neurosporene. all-trans-zeta-Carotene + Reduced acceptor + Oxygen <=> all-trans-Neurosporene + 2 H2O + Acceptor (R04798, EC 1.3.99.26, 1.3.99.28, 1.3.99.31). Catalysed by phytoene desaturase: ABD05_25940.
Step 12: all-trans-Neurosporene => Lycopene. all-trans-Neurosporene + Reduced acceptor + Oxygen <=> Lycopene + Acceptor + 2 H2O (R04800, EC 1.3.99.26, 1.3.99.31). Catalysed by phytoene desaturase: ABD05_25940.

[Further reactions]
* Prephytoene diphosphate => 15-cis-Phytoene. Prephytoene diphosphate <=> all-trans-Phytoene + Diphosphate (R07270, EC 2.5.1.32). Catalysed by 15-cis-phytoene synthase: ABD05_15880.
* Zeaxanthin => Zeaxanthin diglucoside. Zeaxanthin + 2 UDP-glucose <=> Zeaxanthin diglucoside + 2 UDP (R07574, EC 2.4.1.276). Catalysed by zeaxanthin glucosyltransferase: ABD05_15000.

[Modules complete in this genome]
* Lycopene biosynthesis, geranylgeranyl-PP => lycopene (M00097)
